Target: Irs1
Organism: Mus musculus (translated from human by orthology)
Identifier: P35569
Protein name: Insulin receptor substrate 1

Regulation collected from pathway and interaction resources:
1. Phosphorylation at Ser24 by Csnk2b [SIGNOR; PMID 8349691]; Plk1 [SIGNOR; PMID 15849359]; Csnk2a2 [SIGNOR; PMID 8349691]; Csnk2a1 [SIGNOR; PMID 8349691]; Prkca [SIGNOR; PMID 16574739]
2. Phosphorylation at Tyr46 by Csnk1a1 [KEA; PMID 15592455]
3. Phosphorylation at Thr88 by Csnk2b [SIGNOR; PMID 8349691]; Csnk2a2 [SIGNOR; PMID 8349691]; Csnk2a1 [SIGNOR; PMID 8349691]
4. Phosphorylation at Ser99 by Csnk2b [HPRD, SIGNOR; PMID 8349691]; Csnk2a2 [SIGNOR; PMID 8349691]; Csnk2a1 [PhosphoSite, SIGNOR; PMID 8349691]
5. Phosphorylation at Ser265 by Ikbkb [HPRD, KEA, PhosphoSite, SIGNOR, phosphoELM; PMID 12351658, 18077418, 19651622]; Rps6kb1 [HPRD, NCI-PID, PhosphoSite, SIGNOR, dbPTM, phosphoELM; PMID 18952604, 9312143]; Ikbkb [SIGNOR; PMID 12351658]; Atr [HPRD, PhosphoSite, phosphoELM]; Chuk [HPRD, PhosphoSite, phosphoELM]; Ikbke [HPRD, PhosphoSite, phosphoELM]; Tbk1 [HPRD, PhosphoSite, phosphoELM]
6. Dephosphorylation at Ser302 by Pten [SIGNOR; PMID 25645159]
7. Phosphorylation at Ser302 by Rps6kb1 [HPRD, NCI-PID, PhosphoSite, REACH, RLIMS-P, SIGNOR, Sparser, dbPTM, phosphoELM; PMID 11287630, 15249583, 15306821, 15533996, 17709744, 18949383, 18952604, 20074531, 20932932, 21283818, 22523661, 23565163, 23898460, 23958494, 24068326, 25813876, 26926384, 27826244, 27898058, 28342808, 29738527, 30011848, 33574765]; Ikbkb [HPRD, KEA, PhosphoSite, REACH, SIGNOR, Sparser, phosphoELM; PMID 12351658, 14583092, 15199052, 16099428, 16129690, 19569009, 20953398, 23050932, 25472611, 25760026, 29767231]; Mtor [PhosphoSite, REACH, SIGNOR, Sparser; PMID 11287630, 12730242, 15565817, 17875428, 18949383, 21282364, 25973388, 28923280, 29321774, 9335553]; Mapk8 [REACH, RLIMS-P, SIGNOR, Sparser; PMID 11606564, 12409308, 12510059, 14579029, 18036196, 23929732, 25623542, 26882989, 28939056, 29207597]; Prkcd [BEL-Large-Corpus, HPRD, KEA, PhosphoSite, Sparser, phosphoELM; PMID 12351658, 14583092, 15199052, 16099428, 16129690, 15212693, 23328071]; Mapk9 [RLIMS-P, SIGNOR, Sparser; PMID 11160134, 14579029, 23050932]; Prkcz [PhosphoNetworks, SIGNOR; PMID 15069075]; Ikbkb [SIGNOR; PMID 12351658]; Map2k1 [SIGNOR; PMID 11160134]; Ikbke [HPRD, PhosphoSite, REACH, phosphoELM; PMID 24812431]; Tbk1 [HPRD, PhosphoSite, REACH, phosphoELM; PMID 24812431]; Rock1 [PhosphoSite]; Chuk [HPRD, PhosphoSite, phosphoELM]
8. Phosphorylation at Ser307 by Mapk8 [BEL-Large-Corpus, HPRD, KEA, PhosphoNetworks, PhosphoSite, SIGNOR, phosphoELM; PMID 10722755, 11606564, 12351658, 15199052, 15613682, 12510059, 15212693, 18728222]; Ikbkb [HPRD, KEA, PhosphoSite, REACH, SIGNOR, Sparser, phosphoELM; PMID 10722755, 11606564, 12351658, 15199052, 15613682, 18443205, 24337154]; Rps6kb1 [PhosphoSite, REACH, Sparser; PMID 16953237, 19121779, 23006971, 24931005, 27889207]; Mapk1 [KEA, RLIMS-P, SIGNOR; PMID 15613682, 17242212, 22289259]; Eif2ak2 [PhosphoSite, REACH, RLIMS-P, SIGNOR, Sparser; PMID 20685959, 28779021, 30071259]; Mtor [PhosphoSite, REACH, SIGNOR, Sparser; PMID 11287630, 20863384]; Mapk3 [KEA, PhosphoNetworks; PMID 15613682]; Ikbkb [SIGNOR; PMID 12351658]; Dyrk1a [SIGNOR, Sparser; PMID 31723029]; Map2k7 [SIGNOR; PMID 17360977]; Prkcz [PhosphoSite]; Csnk2a1 [PhosphoSite]; Chuk [PhosphoSite]; Mapk8 [PhosphoSite]; Chuk [HPRD, PhosphoSite, phosphoELM]; Ikbke [HPRD, PhosphoSite, phosphoELM]; Tbk1 [HPRD, PhosphoSite, phosphoELM]
9. Phosphorylation at Ser310 by Mapk8 [SIGNOR; PMID 12510059, 14579029]; Mapk9 [SIGNOR; PMID 9335553]; Mtor [SIGNOR; PMID 11287630]
10. Phosphorylation at Ser318 by Prkcz [BEL-Large-Corpus, KEA, PhosphoNetworks, PhosphoSite, SIGNOR, phosphoELM; PMID 14583092, 15516986, 16129678, 15069075, 15212693]; Prkcd [KEA, PhosphoSite, SIGNOR, phosphoELM; PMID 15516986, 15069075, 16611834]; Prkca [KEA; PMID 15516986]; Prkcq [PhosphoNetworks, PhosphoSite]; Prkce [PhosphoSite]; Prkcb [PhosphoSite, phosphoELM]
11. Phosphorylation at Ser325 by Csnk2b [HPRD, KEA, PhosphoSite, SIGNOR; PMID 8349691]; Csnk2a2 [SIGNOR; PMID 8349691]; Csnk2a1 [SIGNOR; PMID 8349691]
12. Phosphorylation at Ser336 by Ikbkb [HPRD, KEA, PhosphoSite, SIGNOR, phosphoELM; PMID 12351658]; Chuk [HPRD, PhosphoSite, phosphoELM]; Ikbke [HPRD, PhosphoSite, phosphoELM]; Tbk1 [HPRD, PhosphoSite, phosphoELM]
13. Phosphorylation at Ser340 by Ikbkb [HPRD, KEA, PhosphoSite, SIGNOR, phosphoELM; PMID 12351658]; Chuk [HPRD, PhosphoSite, phosphoELM]; Ikbke [HPRD, PhosphoSite, phosphoELM]; Tbk1 [HPRD, PhosphoSite, phosphoELM]
14. Phosphorylation at Tyr460 by Insr [KEA, SIGNOR; PMID 7504175, 7651388]; Igf1r [SIGNOR; PMID 17827393]; Igf1r [SIGNOR; PMID 17827393]
15. Phosphorylation at Thr497 by Csnk2b [SIGNOR; PMID 8349691]; Csnk2a2 [SIGNOR; PMID 8349691]; Csnk2a1 [SIGNOR; PMID 8349691]
16. Phosphorylation at Ser522 by Rps6kb1 [HPRD, PhosphoSite, SIGNOR, phosphoELM; PMID 16914728, 18498745]; Ikbkb [HPRD, KEA, PhosphoSite, SIGNOR, phosphoELM; PMID 12351658, 19651622]; Ikbkb [SIGNOR; PMID 12351658]; Akt1 [KEA, PhosphoSite; PMID 17570479]; Chuk [HPRD, PhosphoSite, phosphoELM]; Ikbke [HPRD, PhosphoSite, phosphoELM]; Tbk1 [HPRD, PhosphoSite, phosphoELM]
17. Phosphorylation at Ser526 by Ikbkb [HPRD, KEA, PhosphoSite, SIGNOR, phosphoELM; PMID 12351658, 19651622]; Chuk [HPRD, PhosphoSite, phosphoELM]; Ikbke [HPRD, PhosphoSite, phosphoELM]; Tbk1 [HPRD, PhosphoSite, phosphoELM]
18. Phosphorylation at Tyr608 by Insr [KEA, Li2012, SIGNOR, dbPTM; PMID 11416002, 7651388, 18083107]; Igf1r [REACH, RLIMS-P, SIGNOR, Sparser; PMID 17827393, 20670944, 25886138]; Jak1 [HPRD, KEA, PhosphoSite, phosphoELM; PMID 11162588, 12220227, 15001544]; Igf1r [SIGNOR; PMID 17827393]; Mapk9 [SIGNOR; PMID 14579029]; Met [PhosphoSite]
19. Phosphorylation at Ser612 by Mapk3 [BEL-Large-Corpus, HPRD, KEA, PhosphoNetworks, PhosphoSite, SIGNOR, phosphoELM; PMID 14769130, 15001544, 16131083, 8626671, 15212693]; Mapk1 [HPRD, KEA, PhosphoSite, SIGNOR, phosphoELM; PMID 14769130, 15001544, 16131083, 8626671]; Mtor [REACH, SIGNOR; PMID 11287630, 22570710]; Mapk8 [BEL-Large-Corpus, PhosphoNetworks, SIGNOR; PMID 12510059, 15001544]; Prkcd [SIGNOR; PMID 15143153]; Dyrk1a [SIGNOR, Sparser; PMID 31723029]; Prkcz [PhosphoSite]; Rps6kb1 [PhosphoSite]; Csnk2a1 [PhosphoSite]; Grk2 [PhosphoSite]
20. Phosphorylation at Tyr628 by Insr [Li2012, SIGNOR, dbPTM; PMID 11416002, 7651388, 18083107, 19534553]; Jak1 [HPRD, KEA, PhosphoSite, phosphoELM; PMID 11162588, 15001544]; Igf1r [SIGNOR; PMID 17827393]; Mapk9 [SIGNOR; PMID 14579029]; Igf1r [PhosphoSite, SIGNOR; PMID 17827393]
21. Phosphorylation at Ser632 by Rps6kb1 [HPRD, NCI-PID, PhosphoSite, REACH, SIGNOR, Sparser, phosphoELM; PMID 11287630, 15249583, 15306821, 17709744, 18952604, 23006971, 24815187, 24931005, 25472611, 25813876, 30011848, 33574765]; Mtor [KEA, PhosphoSite, REACH, RLIMS-P, SIGNOR, Sparser; PMID 14769130, 11287630, 18949383, 19561084, 22966072, 23172960, 23816396, 24576065, 29496905, 33467535]; Mapk1 [HPRD, KEA, PhosphoSite, SIGNOR, phosphoELM; PMID 16131083, 19651622, 14769130, 15576463, 16099428, 16123357, 17081983, 8626671, 12510059]; Mapk3 [PhosphoNetworks, SIGNOR; PMID 12510059]; Mapk8 [PhosphoNetworks, SIGNOR; PMID 12510059]; Rock1 [PhosphoSite, Sparser; PMID 29496905]; Rock2 [PhosphoSite]
22. Phosphorylation at Ser635 by Rps6kb1 [PhosphoSite, REACH, SIGNOR; PMID 15306821, 18498745, 18949383, 23006971, 24815187, 24931005, 30011848, 33574765]; Mtor [KEA, PhosphoSite, REACH, RLIMS-P, SIGNOR; PMID 14769130, 11287630, 17698034, 19561084, 24576065, 33467535]; Mapk1 [PhosphoSite, phosphoELM]; Rock1 [PhosphoSite]; Grk2 [PhosphoSite]; Rock2 [PhosphoSite]
23. Phosphorylation at Ser789 by Prkab1 [HPRD, KEA, PhosphoSite, REACH, RLIMS-P, SIGNOR, Sparser, dbPTM, phosphoELM; PMID 12624099, 12006586, 15134808, 22207502, 22869320, 22970990, 24841198]; Sik2 [HPRD, KEA, PhosphoSite, REACH, RLIMS-P, SIGNOR, Sparser, dbPTM, phosphoELM; PMID 12624099, 12006586, 15134808, 22207502, 22869320, 22970990, 24841198]; Prkaa2 [HPRD, KEA, PhosphoSite, REACH, RLIMS-P, SIGNOR, Sparser, dbPTM, phosphoELM; PMID 12624099, 12006586, 15134808, 22207502, 22869320, 22970990, 24841198]; Sik1 [HPRD, KEA, PhosphoSite, phosphoELM; PMID 12006586, 12624099]; Sik2 [SIGNOR; PMID 12624099, 24841198]; Prkaca [KEA; PMID 12624099]; Prkaa1 [PhosphoSite]
24. Phosphorylation at Thr806 by Csnk2b [SIGNOR; PMID 8349691]; Csnk2a2 [SIGNOR; PMID 8349691]; Csnk2a1 [SIGNOR; PMID 8349691]
25. Dephosphorylation at Tyr891 by Ptpn11 [SIGNOR; PMID 10660596, 7515062]
26. Phosphorylation at Tyr891 by Igf1r [HPRD, KEA, PhosphoSite, RLIMS-P, SIGNOR, phosphoELM; PMID 8530377, 11259577, 12220227, 17827393, 25886138]; Insr [Li2012, PhosphoSite, REACH, SIGNOR, Sparser; PMID 12220227, 25472611, 28328746, 7651388]; Ptpn11 [SIGNOR; PMID 10660596, 7515062]; Igf1r [SIGNOR; PMID 17827393]; Fyn [KEA; PMID 11259577]; Met [PhosphoSite]
27. Phosphorylation at Tyr935 by Insr [Li2012, RLIMS-P, SIGNOR; PMID 10655627, 7651388]; Igf1r [SIGNOR; PMID 17827393]; Igf1r [PhosphoSite, SIGNOR; PMID 17827393]
28. Phosphorylation at Tyr983 by Insr [Li2012, PhosphoSite, SIGNOR; PMID 7651388]; Igf1r [SIGNOR; PMID 17827393]; Igf1r [PhosphoSite, SIGNOR; PMID 17827393]
29. Phosphorylation at Ser1096 by Prkaca [SIGNOR; PMID 17360977]
30. Phosphorylation at Ser1097 by Rps6kb1 [HPRD, NCI-PID, PhosphoSite, REACH, RLIMS-P, SIGNOR, Sparser, dbPTM, phosphoELM; PMID 11287630, 15249583, 15306821, 17709744, 18952604, 25379019, 26474286, 26926384, 27889207, 29496905, 29738527, 30296358, 30606258, 32998286, 33038072, 15364919, 17081983, 18220336, 19369195]; Prkcq [HPRD, KEA, PhosphoSite, REACH, SIGNOR, Sparser, phosphoELM; PMID 15364919, 17081983, 17709744, 21498783, 22046423, 22385956, 23352416, 25334061, 26052434, 26153463]; Rps6ka1 [HPRD, KEA, PhosphoSite, phosphoELM; PMID 15364919, 17081983, 17709744]; Prkcd [HPRD, KEA, PhosphoSite, SIGNOR, phosphoELM; PMID 15364919, 17081983]; Prkcg [HPRD, KEA, PhosphoSite, phosphoELM; PMID 15364919, 17081983]; Prkcz [SIGNOR; PMID 17360977]; Pim3 [PhosphoSite, REACH; PMID 32576196]; Pim1 [PhosphoSite, REACH, Sparser; PMID 26956053]; Pim2 [PhosphoSite]
31. Dephosphorylation at Tyr1173 by Ptpn11 [SIGNOR; PMID 10660596, 7515062]
32. Phosphorylation at Tyr1173 by Ptpn11 [SIGNOR; PMID 10660596, 7515062]; Igf1r [SIGNOR; PMID 17827393]; Igf1r [PhosphoSite, SIGNOR; PMID 17827393]; Fyn [KEA; PMID 8631859]; Insr [Li2012, PhosphoSite]
33. Phosphorylation at Ser1213 by Insr [KEA; PMID 16020478]; Prkaca [SIGNOR; PMID 17360977]
34. Phosphorylation at Ser1214 by Prkaca [SIGNOR; PMID 17360977]
35. Phosphorylation at Tyr1220 by Insr [SIGNOR; PMID 12220227, 7651388]; Igf1r [SIGNOR; PMID 17827393]; Igf1r [SIGNOR; PMID 17827393]